Pyridoxal 5'-phosphate salvage in Pelagerythrobacter aerophilus

Class: Cofactor metabolism. Proteins placed by automatic annotation (unreviewed entries).

Sub-pathway: pyridoxal 5'-phosphate from pyridoxine 5'-phosphate
Step 1 of 1: pyridoxal 5'-phosphate synthase (EC 1.4.3.5). Genes: pdxH (D2V04_01530, A0A418NLF2)
  pyridoxine 5'-phosphate + O2 = pyridoxal 5'-phosphate + H2O2 [RHEA:15149]
  pyridoxamine 5'-phosphate + O2 + H2O = pyridoxal 5'-phosphate + H2O2 + NH4(+) [RHEA:15817]
